AGORA2 Kurthia massiliensis JC30: Glycerophospholipid metabolism (part 1 of 2)
Organism: Kurthia massiliensis JC30
180 reactions and 26 genes.
Reactions are grouped by the subsystem they have in other AGORA2 strains.

reaction | equation | compartment | EC | gene rule | PMID
AIHPDCOATA: 14-methyl-hexa-decanoyl-ACP[acyl-carrier-protein] transferase | 14-methyl-hexa-decanoyl-ACP + CoA <-> acyl carrier protein + fa12coa,Anteiso-C17:0 CoA Anteisoheptadecanoyl-CoA | cytoplasm | 2.3.1.180 | g.23348.CDS.34 | -
2MBCOATA: 2-methylbutanoyl-CoA[acyl-carrier-protein] transferase | 2-methylbutanoyl-CoA(4-) + acyl carrier protein <-> 2-methylbutanoyl-ACP,2-methylbutyryl-ACP + CoA | cytoplasm | 2.3.1.180 | g.23348.CDS.34 | -
AIPDCOATA: 12-methyl-tetra-decanoyl-ACP[acyl-carrier-protein] transferase | 12-methyl-tetra-decanoyl-ACP + CoA <-> acyl carrier protein + fa4coa,Anteiso-C15:0 CoA Anteisopentadecanoyl-CoA | cytoplasm | 2.3.1.180 | g.23348.CDS.34 | -
IBCOATA: 2-methylpropionyl-CoA[acyl-carrier-protein] transferase | acyl carrier protein + isobutyryl-CoA(4-) <-> 2-methylpropionyl-ACP,isobutyryl-ACP + CoA | cytoplasm | 2.3.1.180 | g.23348.CDS.34 | -
IHDCOATA: 14-methyl-pentadecanoyl-ACP[acyl-carrier-protein] transferase | 14-methyl-pentadecanoyl-ACP + CoA <-> acyl carrier protein + fa6coa,Iso-C16:0 CoA Isohexadecanoyl-CoA | cytoplasm | 2.3.1.180 | g.23348.CDS.34 | -
IHPDCOATA: 15-methyl-hexa-decanoyl-ACP[acyl-carrier-protein] transferase | 15-methyl-hexa-decanoyl-ACP + CoA <-> acyl carrier protein + fa11coa, Iso-C17:0 CoA Isoheptadecanoyl-CoA | cytoplasm | 2.3.1.180 | g.23348.CDS.34 | -
IPDCOATA: 13-methyl-tetra-decanoyl-ACP[acyl-carrier-protein] transferase | 13-methyl-tetra-decanoyl-ACP + CoA <-> acyl carrier protein + fa3coa,Iso-C15:0 CoA Isopentadecanoyl-CoA | cytoplasm | 2.3.1.180 | g.23348.CDS.34 | -
ITDCOATA: 12-methyl-tridecanoyl-ACP[acyl-carrier-protein] transferase | 12-methyl-tridecanoyl-ACP + CoA <-> acyl carrier protein + fa1coa,Iso-C14:0 CoA Isotetradecanoyl-CoA | cytoplasm | 2.3.1.180 | g.23348.CDS.34 | -
IVCOATA: 3-methylbutanoyl-CoA[acyl-carrier-protein] transferase | acyl carrier protein + Isovaleryl-CoA <-> 3-methylbutanoyl-ACP,isovaleryl-ACP + CoA | cytoplasm | 2.3.1.180 | g.23348.CDS.34 | -
PMTCOATA: hexadecanoyl-ACP[acyl-carrier-protein] transferase | CoA + Palmitoyl-ACP (n-C16:0ACP) <-> acyl carrier protein + Palmitoyl-CoA (n-C16:0CoA) | cytoplasm | 2.3.1.180 | g.23348.CDS.34 | -
STCOATA: stearyl-ACP[acyl-carrier-protein] transferase | CoA + Octadecanoyl-ACP (n-C18:0ACP) <-> acyl carrier protein + Stearoyl-CoA (n-C18:0CoA) | cytoplasm | 2.3.1.180 | g.23348.CDS.34 | -
TDCOATA: tetradecanoyl-ACP[acyl-carrier-protein] transferase | CoA + Myristoyl-ACP (n-C14:0ACP) <-> acyl carrier protein + Tetradecanoyl-CoA (n-C14:0CoA) | cytoplasm | 2.3.1.180 | g.23348.CDS.34 | -
ACOAAGPAT140: myristoyl-1-acylglycerol-3-phosphate O-acyltransferase | 1-tetradecanoyl-sn-glycerol 3-phosphate + Tetradecanoyl-CoA (n-C14:0CoA) -> CoA + 1,2-ditetradecanoyl-sn-glycerol 3-phosphate | cytoplasm | 2.3.1.51 | g.23348.CDS.2470 or g.23348.CDS.741 | -
DASYN140: CDP-diacylglycerol synthetase (n-C14:0) | CTP + H+ + 1,2-ditetradecanoyl-sn-glycerol 3-phosphate -> CDP-1,2-ditetradecanoylglycerol + Diphosphate | cytoplasm | 2.7.7.41 | g.23348.CDS.504 | -
PGSA140: Phosphatidylglycerol synthase (n-C14:0) | CDP-1,2-ditetradecanoylglycerol + Glycerol 3-phosphate -> CMP + H+ + Phosphatidylglycerophosphate (ditetradecanoyl, n-C14:0) | cytoplasm | 2.7.8.5 | g.23348.CDS.439 | -
PSSA140: Phosphatidylserine syntase (n-C14:0) | CDP-1,2-ditetradecanoylglycerol + L-serine -> CMP + H+ + phosphatidylserine (ditetradecanoyl, n-C14:0) | cytoplasm | 2.7.8.8 | g.23348.CDS.1178 | -
PSD140: Phosphatidylserine decarboxylase (n-C14:0) | H+ + phosphatidylserine (ditetradecanoyl, n-C14:0) -> CO2 + phosphatidylethanolamine (ditetradecanoyl, n-C14:0) | cytoplasm | 4.1.1.65 | g.23348.CDS.1468 | -
ACOAAGPAT180: stearoyl-1-acylglycerol-3-phosphate O-acyltransferase | 1-octadecanoyl-sn-glycerol 3-phosphate + Stearoyl-CoA (n-C18:0CoA) -> CoA + 1,2-dioctadecanoyl-sn-glycerol 3-phosphate | cytoplasm | 2.3.1.51 | g.23348.CDS.2470 or g.23348.CDS.741 | -
DASYN180: CDP-diacylglycerol synthetase (n-C18:0) | CTP + H+ + 1,2-dioctadecanoyl-sn-glycerol 3-phosphate -> CDP-1,2-dioctadecanoylglycerol + Diphosphate | cytoplasm | 2.7.7.41 | g.23348.CDS.504 | -
PGSA180: Phosphatidylglycerol synthase (n-C18:0) | CDP-1,2-dioctadecanoylglycerol + Glycerol 3-phosphate -> CMP + H+ + Phosphatidylglycerophosphate (dioctadecanoyl, n-C18:0) | cytoplasm | 2.7.8.5 | g.23348.CDS.439 | -
PGPP180: phosphatidylglycerol phosphate phosphatase (n-C18:0) | H2O + Phosphatidylglycerophosphate (dioctadecanoyl, n-C18:0) -> Phosphatidylglycerol (dioctadecanoyl, n-C18:0) + phosphate | cytoplasm | 3.1.3.27 | - | -
CLPNS180: stearoyl-cardiolipin synthase | 2 Phosphatidylglycerol (dioctadecanoyl, n-C18:0) <-> cardiolipin (tetraoctadecanoyl, n-C18:0) + Glycerol | cytoplasm | 2.7.8.- | g.23348.CDS.2737 or g.23348.CDS.1810 | -
CLPNS140: myristoyl-cardiolipin synthase | 2 Phosphatidylglycerol (ditetradecanoyl, n-C14:0) <-> cardiolipin (tetratetradecanoyl, n-C14:0) + Glycerol | cytoplasm | 2.7.8.- | g.23348.CDS.1810 or g.23348.CDS.2737 | -
CLPNS160: palmitoyl-cardiolipin synthase | 2 Phosphatidylglycerol (dihexadecanoyl, n-C16:0) <-> cardiolipin (tetrahexadecanoyl, n-C16:0) + Glycerol | cytoplasm | 2.7.8.- | g.23348.CDS.2737 or g.23348.CDS.1810 | -
CLPNSAI15: anteisopentadecanoyl-cardiolipin synthase | 2 Phosphatidylglycerol (12-methyl-tetradecanoyl, anteiso-C15) <-> cardiolipin (12-methyl-tetradecanoyl, anteiso-C15) + Glycerol | cytoplasm | 2.7.8.- | g.23348.CDS.2737 or g.23348.CDS.1810 | -
CLPNSAI17: anteisoheptadecanoyl-cardiolipin synthase | 2 Phosphatidylglycerol (14-methyl-hexadecanoyl, anteiso-C17) <-> cardiolipin (14-methyl-hexadecanoyl, anteiso-C17) + Glycerol | cytoplasm | 2.7.8.- | g.23348.CDS.1810 or g.23348.CDS.2737 | -
CLPNSI14: isotetradecanoyl-cardiolipin synthase | 2 Phosphatidylglycerol (12-methyltridecanoyl, iso-C14) <-> cardiolipin (12-methyl-tridecanoyl, iso-C14) + Glycerol | cytoplasm | 2.7.8.- | g.23348.CDS.1810 or g.23348.CDS.2737 | -
CLPNSI15: isopentadecanoyl-cardiolipin synthase | 2 Phosphatidylglycerol (13-methyltetradecanoyl, iso-C15) <-> cardiolipin (13-methyl-tetradecanoyl, iso-C15) + Glycerol | cytoplasm | 2.7.8.- | g.23348.CDS.2737 or g.23348.CDS.1810 | -
CLPNSI16: isohexadecanoyl-cardiolipin synthase | 2 Phosphatidylglycerol (14-methylpentadecanoyl, iso-C16) <-> cardiolipin (14-methyl-pentadecanoyl, iso-C16) + Glycerol | cytoplasm | 2.7.8.- | g.23348.CDS.1810 or g.23348.CDS.2737 | -
CLPNSI17: isoheptadecanoyl-cardiolipin synthase | 2 Phosphatidylglycerol (15-methyl-hexadecanoyl, iso-C17) <-> cardiolipin (15-methyl-hexadecanoyl, iso-C17) + Glycerol | cytoplasm | 2.7.8.- | g.23348.CDS.1810 or g.23348.CDS.2737 | -
GLYCDx: Glycerol dehydrogenase | Glycerol + NAD+ -> glycerone + H+ + NADH | cytoplasm | 1.1.1.6 | g.23348.CDS.1737 or g.23348.CDS.1737 | -
GLYK: Glycerol Kinase | ATP + Glycerol -> ADP + Glycerol 3-phosphate + H+ | cytoplasm | 2.7.1.30 | g.23348.CDS.2763 | -
G3PAT120: glycerol-3-phosphate acyltransferase (C12:0) | Dodecanoyl-ACP (n-C12:0ACP) + Glycerol 3-phosphate -> 1-acyl-sn-glycerol 3-phosphate(2-) + acyl carrier protein | cytoplasm | 2.3.1.15 | (g.23348.CDS.326 or g.23348.CDS.859) and g.23348.CDS.1277 | -
AGPAT120: 1-tetradecanoyl-sn-glycerol 3-phosphate O-acyltransferase (n-C12:0) | 1-acyl-sn-glycerol 3-phosphate(2-) + Dodecanoyl-ACP (n-C12:0ACP) -> acyl carrier protein + 1,2-didodecanoyl-sn-glycerol 3-phosphate | cytoplasm | 2.3.1.51 | g.23348.CDS.741 or g.23348.CDS.2470 | -
DASYN120: CDP-diacylglycerol synthetase (n-C12:0) | CTP + H+ + 1,2-didodecanoyl-sn-glycerol 3-phosphate -> CDP-1,2-didodecanoylglycerol + Diphosphate | cytoplasm | 2.7.7.41 | g.23348.CDS.504 | -
PGSA120: Phosphatidylglycerol synthase (n-C12:0) | CDP-1,2-didodecanoylglycerol + Glycerol 3-phosphate -> CMP + H+ + Phosphatidylglycerophosphate (didodecanoyl, n-C12:0) | cytoplasm | 2.7.8.5 | g.23348.CDS.439 | -
PSSA120: Phosphatidylserine syntase (n-C12:0) | CDP-1,2-didodecanoylglycerol + L-serine -> CMP + H+ + phosphatidylserine (didodecanoyl, n-C12:0) | cytoplasm | 2.7.8.8 | g.23348.CDS.1178 | -
PSD120: Phosphatidylserine decarboxylase (n-C12:0) | H+ + phosphatidylserine (didodecanoyl, n-C12:0) -> CO2 + phosphatidylethanolamine (didodecanoyl, n-C12:0) | cytoplasm | 4.1.1.65 | g.23348.CDS.1468 | -
LPLIPAL1A120: Lysophospholipase L1 (2-acylglycerophosphotidate, n-C12:0) | 1-acyl-sn-glycerol 3-phosphate(2-) + H2O -> laurate + Glycerol 3-phosphate + H+ | cytoplasm | 3.1.1.5 | g.23348.CDS.1653 or g.23348.CDS.13 | -
G3PAT140: glycerol-3-phosphate acyltransferase (C14:0) | Glycerol 3-phosphate + Myristoyl-ACP (n-C14:0ACP) -> 1-tetradecanoyl-sn-glycerol 3-phosphate + acyl carrier protein | cytoplasm | 2.3.1.15 | g.23348.CDS.1277 and (g.23348.CDS.326 or g.23348.CDS.859) | -
AGPAT140: 1-tetradecanoyl-sn-glycerol 3-phosphate O-acyltransferase (n-C14:0) | 1-tetradecanoyl-sn-glycerol 3-phosphate + Myristoyl-ACP (n-C14:0ACP) -> acyl carrier protein + 1,2-ditetradecanoyl-sn-glycerol 3-phosphate | cytoplasm | 2.3.1.51 | g.23348.CDS.741 or g.23348.CDS.2470 | -
LPLIPAL1A140: Lysophospholipase L1 (2-acylglycerophosphotidate, n-C14:0) | 1-tetradecanoyl-sn-glycerol 3-phosphate + H2O -> Glycerol 3-phosphate + H+ + tetradecanoate (n-C14:0) | cytoplasm | 3.1.1.5 | g.23348.CDS.1653 or g.23348.CDS.13 | -
G3PAT141: glycerol-3-phosphate acyltransferase (C14:1) | Glycerol 3-phosphate + cis-tetradec-7-enoyl-[acyl-carrier protein] (n-C14:1) -> 1-tetradec-7-enoyl-sn-glycerol 3-phosphate + acyl carrier protein | cytoplasm | 2.3.1.15 | g.23348.CDS.1277 and (g.23348.CDS.859 or g.23348.CDS.326) | -
AGPAT141: 1-tetradec-7-enoyl-sn-glycerol 3-phosphate O-acyltransferase (n-C14:1) | 1-tetradec-7-enoyl-sn-glycerol 3-phosphate + cis-tetradec-7-enoyl-[acyl-carrier protein] (n-C14:1) -> acyl carrier protein + 1,2-ditetradec-7-enoyl-sn-glycerol 3-phosphate | cytoplasm | 2.3.1.51 | g.23348.CDS.741 or g.23348.CDS.2470 | -
DASYN141: CDP-diacylglycerol synthetase (n-C14:1) | CTP + H+ + 1,2-ditetradec-7-enoyl-sn-glycerol 3-phosphate -> CDP-1,2-ditetradec-7-enoylglycerol + Diphosphate | cytoplasm | 2.7.7.41 | g.23348.CDS.504 | -
PGSA141: Phosphatidylglycerol synthase (n-C14:1) | CDP-1,2-ditetradec-7-enoylglycerol + Glycerol 3-phosphate -> CMP + H+ + Phosphatidylglycerophosphate (ditetradec-7-enoyl, n-C14:1) | cytoplasm | 2.7.8.5 | g.23348.CDS.439 | -
PSSA141: Phosphatidylserine syntase (n-C14:1) | CDP-1,2-ditetradec-7-enoylglycerol + L-serine -> CMP + H+ + phosphatidylserine (ditetradec-7-enoyl, n-C14:1) | cytoplasm | 2.7.8.8 | g.23348.CDS.1178 | -
PSD141: Phosphatidylserine decarboxylase (n-C14:1) | H+ + phosphatidylserine (ditetradec-7-enoyl, n-C14:1) -> CO2 + phosphatidylethanolamine (ditetradec-7-enoyl, n-C14:1) | cytoplasm | 4.1.1.65 | g.23348.CDS.1468 | -
LPLIPAL1A141: Lysophospholipase L1 (2-acylglycerophosphotidate, n-C14:1) | 1-tetradec-7-enoyl-sn-glycerol 3-phosphate + H2O -> Glycerol 3-phosphate + H+ + tetradecenoate (n-C14:1) | cytoplasm | 3.1.1.5 | g.23348.CDS.1653 or g.23348.CDS.13 | -
G3PAT160: glycerol-3-phosphate acyltransferase (C16:0) | Glycerol 3-phosphate + Palmitoyl-ACP (n-C16:0ACP) -> 1-hexadecanoyl-sn-glycerol 3-phosphate + acyl carrier protein | cytoplasm | 2.3.1.15 | (g.23348.CDS.326 or g.23348.CDS.859) and g.23348.CDS.1277 | -
ACOAAGPAT160: palmitoyl-1-acylglycerol-3-phosphate O-acyltransferase | 1-hexadecanoyl-sn-glycerol 3-phosphate + Palmitoyl-CoA (n-C16:0CoA) -> CoA + 1,2-dihexadecanoyl-sn-glycerol 3-phosphate | cytoplasm | 2.3.1.51 | g.23348.CDS.741 or g.23348.CDS.2470 | -
DASYN160: CDP-diacylglycerol synthetase (n-C16:0) | CTP + H+ + 1,2-dihexadecanoyl-sn-glycerol 3-phosphate -> CDP-1,2-dihexadecanoylglycerol + Diphosphate | cytoplasm | 2.7.7.41 | g.23348.CDS.504 | -
PGSA160: Phosphatidylglycerol synthase (n-C16:0) | CDP-1,2-dihexadecanoylglycerol + Glycerol 3-phosphate -> CMP + H+ + Phosphatidylglycerophosphate (dihexadecanoyl, n-C16:0) | cytoplasm | 2.7.8.5 | g.23348.CDS.439 | -
PSSA160: Phosphatidylserine syntase (n-C16:0) | CDP-1,2-dihexadecanoylglycerol + L-serine -> CMP + H+ + phosphatidylserine (dihexadecanoyl, n-C16:0) | cytoplasm | 2.7.8.8 | g.23348.CDS.1178 | -
PSD160: Phosphatidylserine decarboxylase (n-C16:0) | H+ + phosphatidylserine (dihexadecanoyl, n-C16:0) -> CO2 + phosphatidylethanolamine (dihexadecanoyl, n-C16:0) | cytoplasm | 4.1.1.65 | g.23348.CDS.1468 | -
AGPAT160: 1-hexadecanoyl-sn-glycerol 3-phosphate O-acyltransferase (n-C16:0) | 1-hexadecanoyl-sn-glycerol 3-phosphate + Palmitoyl-ACP (n-C16:0ACP) -> acyl carrier protein + 1,2-dihexadecanoyl-sn-glycerol 3-phosphate | cytoplasm | 2.3.1.51 | g.23348.CDS.2470 or g.23348.CDS.741 | -
LPLIPAL1A160: Lysophospholipase L1 (2-acylglycerophosphotidate, n-C16:0) | 1-hexadecanoyl-sn-glycerol 3-phosphate + H2O -> Glycerol 3-phosphate + H+ + Hexadecanoate (n-C16:0) | cytoplasm | 3.1.1.5 | g.23348.CDS.13 or g.23348.CDS.1653 | -
G3PAT161: glycerol-3-phosphate acyltransferase (C16:1) | Glycerol 3-phosphate + cis-hexadec-9-enoyl-[acyl-carrier protein] (n-C16:1) -> 1-hexadec-9-enoyl-sn-glycerol 3-phosphate + acyl carrier protein | cytoplasm | 2.3.1.15 | g.23348.CDS.1277 and (g.23348.CDS.326 or g.23348.CDS.859) | -
AGPAT161: 1-hexadec-7-enoyl-sn-glycerol 3-phosphate O-acyltransferase (n-C16:1) | 1-hexadec-9-enoyl-sn-glycerol 3-phosphate + cis-hexadec-9-enoyl-[acyl-carrier protein] (n-C16:1) -> acyl carrier protein + 1,2-dihexadec-9-enoyl-sn-glycerol 3-phosphate | cytoplasm | 2.3.1.51 | g.23348.CDS.741 or g.23348.CDS.2470 | -
DASYN161: CDP-diacylglycerol synthetase (n-C16:1) | CTP + H+ + 1,2-dihexadec-9-enoyl-sn-glycerol 3-phosphate -> CDP-1,2-dihexadec-9-enoylglycerol + Diphosphate | cytoplasm | 2.7.7.41 | g.23348.CDS.504 | -
PGSA161: Phosphatidylglycerol synthase (n-C16:1) | CDP-1,2-dihexadec-9-enoylglycerol + Glycerol 3-phosphate -> CMP + H+ + Phosphatidylglycerophosphate (dihexadec-9-enoyl, n-C16:1) | cytoplasm | 2.7.8.5 | g.23348.CDS.439 | -
PSSA161: Phosphatidylserine syntase (n-C16:1) | CDP-1,2-dihexadec-9-enoylglycerol + L-serine -> CMP + H+ + phosphatidylserine (dihexadec-9-enoyl, n-C16:1) | cytoplasm | 2.7.8.8 | g.23348.CDS.1178 | -
PSD161: Phosphatidylserine decarboxylase (n-C16:1) | H+ + phosphatidylserine (dihexadec-9-enoyl, n-C16:1) -> CO2 + phosphatidylethanolamine (dihexadec-9enoyl, n-C16:1) | cytoplasm | 4.1.1.65 | g.23348.CDS.1468 | -
LPLIPAL1A161: Lysophospholipase L1 (2-acylglycerophosphotidate, n-C16:1) | 1-hexadec-9-enoyl-sn-glycerol 3-phosphate + H2O -> Glycerol 3-phosphate + H+ + Hexadecenoate (n-C16:1) | cytoplasm | 3.1.1.5 | g.23348.CDS.1653 or g.23348.CDS.13 | -
G3PAT180: glycerol-3-phosphate acyltransferase (C18:0) | Glycerol 3-phosphate + Octadecanoyl-ACP (n-C18:0ACP) -> 1-octadecanoyl-sn-glycerol 3-phosphate + acyl carrier protein | cytoplasm | 2.3.1.15 | g.23348.CDS.1277 and (g.23348.CDS.859 or g.23348.CDS.326) | -
AGPAT180: 1-octadecanoyl-sn-glycerol 3-phosphate O-acyltransferase (n-C18:0) | 1-octadecanoyl-sn-glycerol 3-phosphate + Octadecanoyl-ACP (n-C18:0ACP) -> acyl carrier protein + 1,2-dioctadecanoyl-sn-glycerol 3-phosphate | cytoplasm | 2.3.1.51 | g.23348.CDS.2470 or g.23348.CDS.741 | -
PAPA180: Phosphatidate phosphatase (n-C18:0) | H2O + 1,2-dioctadecanoyl-sn-glycerol 3-phosphate -> 1,2-Diacyl-sn-glycerol (dioctadecanoyl, n-C18:0) + phosphate | cytoplasm | 3.1.3.4 | - | -
DAGK180: diacylglycerol kinase (n-C18:0) | 1,2-Diacyl-sn-glycerol (dioctadecanoyl, n-C18:0) + ATP -> ADP + H+ + 1,2-dioctadecanoyl-sn-glycerol 3-phosphate | cytoplasm | 2.7.1.107 | g.23348.CDS.1015 | -
LPLIPAL1A180: Lysophospholipase L1 (2-acylglycerophosphotidate, n-C18:0) | 1-octadecanoyl-sn-glycerol 3-phosphate + H2O -> Glycerol 3-phosphate + H+ + octadecanoate (n-C18:0) | cytoplasm | 3.1.1.5 | g.23348.CDS.13 or g.23348.CDS.1653 | -
G3PAT181: glycerol-3-phosphate acyltransferase (C18:1) | Glycerol 3-phosphate + cis-octadec-11-enoyl-[acyl-carrier protein] (n-C18:1) -> 1-octadec-11-enoyl-sn-glycerol 3-phosphate + acyl carrier protein | cytoplasm | 2.3.1.15 | (g.23348.CDS.859 or g.23348.CDS.326) and g.23348.CDS.1277 | -
AGPAT181: 1-octadec-7-enoyl-sn-glycerol 3-phosphate O-acyltransferase (n-C18:1) | 1-octadec-11-enoyl-sn-glycerol 3-phosphate + cis-octadec-11-enoyl-[acyl-carrier protein] (n-C18:1) -> acyl carrier protein + 1,2-dioctadec-11-enoyl-sn-glycerol 3-phosphate | cytoplasm | 2.3.1.51 | g.23348.CDS.2470 or g.23348.CDS.741 | -
DASYN181: CDP-diacylglycerol synthetase (n-C18:1) | CTP + H+ + 1,2-dioctadec-11-enoyl-sn-glycerol 3-phosphate -> CDP-1,2-dioctadec-11-enoylglycerol + Diphosphate | cytoplasm | 2.7.7.41 | g.23348.CDS.504 | -
PGSA181: Phosphatidylglycerol synthase (n-C18:1) | CDP-1,2-dioctadec-11-enoylglycerol + Glycerol 3-phosphate -> CMP + H+ + Phosphatidylglycerophosphate (dioctadec-11-enoyl, n-C18:1) | cytoplasm | 2.7.8.5 | g.23348.CDS.439 | -
PSSA181: Phosphatidylserine syntase (n-C18:1) | CDP-1,2-dioctadec-11-enoylglycerol + L-serine -> CMP + H+ + phosphatidylserine (dioctadec-11-enoyl, n-C18:1) | cytoplasm | 2.7.8.8 | g.23348.CDS.1178 | -
PSD181: Phosphatidylserine decarboxylase (n-C18:1) | H+ + phosphatidylserine (dioctadec-11-enoyl, n-C18:1) -> CO2 + phosphatidylethanolamine (dioctadec-11-enoyl, n-C18:1) | cytoplasm | 4.1.1.65 | g.23348.CDS.1468 | -
LPLIPAL1A181: Lysophospholipase L1 (2-acylglycerophosphotidate, n-C18:1) | 1-octadec-11-enoyl-sn-glycerol 3-phosphate + H2O -> Glycerol 3-phosphate + H+ + octadecenoate (n-C18:1) | cytoplasm | 3.1.1.5 | g.23348.CDS.1653 or g.23348.CDS.13 | -
G3PATAI15: anteisopentadecanoyl-glycerol-3-phosphate O-acyltransferase | fa4coa,Anteiso-C15:0 CoA Anteisopentadecanoyl-CoA + Glycerol 3-phosphate + H+ -> 1-anteisopentadecanoyl-sn-glycerol 3-phosphate (12-methyl-tetradecanoyl, anteiso-C15) + CoA | cytoplasm | 2.3.1.15 | (g.23348.CDS.859 or g.23348.CDS.326) and g.23348.CDS.1277 | -
ACOAAGPATAI15: anteisopentadecanoyl-1-acylglycerol-3-phosphate O-acyltransferase | 1-anteisopentadecanoyl-sn-glycerol 3-phosphate (12-methyl-tetradecanoyl, anteiso-C15) + fa4coa,Anteiso-C15:0 CoA Anteisopentadecanoyl-CoA -> CoA + H+ + 1,2-dianteisopentadecanoyl-sn-glycerol 3-phosphate (12-methyl-tetradecanoyl, anteiso-C15) | cytoplasm | 2.3.1.51 | g.23348.CDS.2470 or g.23348.CDS.741 | -
DASYNAI15: anteisopentadecanoyl-phosphatidate cytidylyltransferase | CTP + H+ + 1,2-dianteisopentadecanoyl-sn-glycerol 3-phosphate (12-methyl-tetradecanoyl, anteiso-C15) -> CDP-1,2-dianteisopentadecanoylglycerol (12-methyl-tetradecanoyl, anteiso-C15) + Diphosphate | cytoplasm | 2.7.7.41 | g.23348.CDS.504 | -
PGSAAI15: anteisopentadecanoyl-CDPdiacylglycerolsn-glycerol-3-phosphate 3-phosphatidyltransferase | CDP-1,2-dianteisopentadecanoylglycerol (12-methyl-tetradecanoyl, anteiso-C15) + Glycerol 3-phosphate -> CMP + H+ + Phosphatidylglycerophosphate (12-methyl-tetradecanoyl, anteiso-C15) | cytoplasm | 2.7.8.5 | g.23348.CDS.439 | -
PSSAAI15: anteisopentadecanoyl-CDPdiacylglycerol-serine O-phosphatidyltransferase | CDP-1,2-dianteisopentadecanoylglycerol (12-methyl-tetradecanoyl, anteiso-C15) + L-serine -> CMP + H+ + Phosphatidylserine (12-methyl-tetradecanoyl, anteiso-C15) | cytoplasm | 2.7.8.8 | g.23348.CDS.1178 | -
PSDAI15: anteisopentadecanoyl-phosphatidylserine decarboxylase | H+ + Phosphatidylserine (12-methyl-tetradecanoyl, anteiso-C15) -> CO2 + Phosphatidylethanolamine (12-methyl-tetradecanoyl, anteiso-C15) | cytoplasm | 4.1.1.65 | g.23348.CDS.1468 | -
G3PATAI17: anteisoheptadecanoyl-glycerol-3-phosphate O-acyltransferase | fa12coa,Anteiso-C17:0 CoA Anteisoheptadecanoyl-CoA + Glycerol 3-phosphate -> 1-anteisoheptadecanoyl-sn-glycerol 3-phosphate (14-methyl-hexadecanoyl, anteiso-C17) + CoA | cytoplasm | 2.3.1.15 | g.23348.CDS.1277 and (g.23348.CDS.326 or g.23348.CDS.859) | -
ACOAAGPATAI17: anteisoheptadecanoyl-1-acylglycerol-3-phosphate O-acyltransferase | 1-anteisoheptadecanoyl-sn-glycerol 3-phosphate (14-methyl-hexadecanoyl, anteiso-C17) + fa12coa,Anteiso-C17:0 CoA Anteisoheptadecanoyl-CoA -> CoA + 1,2-dianteisoheptadecanoyl-sn-glycerol 3-phosphate (14-methyl-hexadecanoyl, anteiso-C17) | cytoplasm | 2.3.1.51 | g.23348.CDS.2470 or g.23348.CDS.741 | -
DASYNAI17: anteisoheptadecanoyl-phosphatidate cytidylyltransferase | CTP + H+ + 1,2-dianteisoheptadecanoyl-sn-glycerol 3-phosphate (14-methyl-hexadecanoyl, anteiso-C17) -> CDP-1,2-dianteisoheptadecanoylglycerol (14-methyl-hexadecanoyl, anteiso-C17) + Diphosphate | cytoplasm | 2.7.7.41 | g.23348.CDS.504 | -
PGSAAI17: anteisoheptadecanoyl-CDPdiacylglycerolsn-glycerol-3-phosphate 3-phosphatidyltransferase | CDP-1,2-dianteisoheptadecanoylglycerol (14-methyl-hexadecanoyl, anteiso-C17) + Glycerol 3-phosphate -> CMP + H+ + Phosphatidylglycerophosphate (14-methyl-hexadecanoyl, anteiso-C17) | cytoplasm | 2.7.8.5 | g.23348.CDS.439 | -
PGPPAI17: anteisoheptadecanoyl-Phosphatidylglycerophosphate phosphohydrolase | H2O + Phosphatidylglycerophosphate (14-methyl-hexadecanoyl, anteiso-C17) -> Phosphatidylglycerol (14-methyl-hexadecanoyl, anteiso-C17) + phosphate | cytoplasm | 3.1.3.27 | - | -
PSSAAI17: anteisoheptadecanoyl-CDPdiacylglycerol-serine O-phosphatidyltransferase | CDP-1,2-dianteisoheptadecanoylglycerol (14-methyl-hexadecanoyl, anteiso-C17) + L-serine -> CMP + H+ + Phosphatidylserine (14-methyl-hexadecanoyl, anteiso-C17) | cytoplasm | 2.7.8.8 | g.23348.CDS.1178 | -
PSDAI17: anteisoheptadecanoyl-phosphatidylserine decarboxylase | H+ + Phosphatidylserine (14-methyl-hexadecanoyl, anteiso-C17) -> CO2 + Phosphatidylethanolamine (14-methyl-hexadecanoyl, anteiso-C17) | cytoplasm | 4.1.1.65 | g.23348.CDS.1468 | -
PAAI17P: anteisoheptadecanoyl-phosphatidic acid phosphatase | H2O + 1,2-dianteisoheptadecanoyl-sn-glycerol 3-phosphate (14-methyl-hexadecanoyl, anteiso-C17) -> 1,2-Dianteisoheptadecanoyl-sn-glycerol + phosphate | cytoplasm | 3.1.3.4 | - | -
AIHDUDPMG: anteisoheptadecanoyl-UDP-glucosyltransferase (monoglucosyl) | 1,2-Dianteisoheptadecanoyl-sn-glycerol + UDPglucose <-> H+ + Monoglucosyl-1,2 dianteisoheptadecanoylglycerol + UDP | cytoplasm | - | - | -
AIHDUPDG: anteisoheptadecanoyl-UDP-glucosyltransferase (diglucosyl) | Monoglucosyl-1,2 dianteisoheptadecanoylglycerol + UDPglucose <-> Diglucosyl-1,2 dianteisoheptadecanoylglycerol + H+ + UDP | cytoplasm | - | - | -